Pathway: Thyroid cancer - Sturnira hondurensis
KEGG pathway shon05216
Organism: Sturnira hondurensis (Eukaryotes > Animals > Mammals > Chiroptera)
Derived from the reference map by orthology, which does not show that the pathway is active here.
Class: Human Diseases > Cancer: specific types

Interactions and regulation (reference wiring, genes placed by orthology)
  RET/CCDC6/NCOA4 acts indirectly on HRAS/KRAS/NRAS.
  HRAS/KRAS/NRAS activates BRAF.
  BRAF activates MAP2K1/MAP2K2 by phosphorylation.
  MAP2K1/MAP2K2 activates MAPK3/MAPK1 by phosphorylation.
  TPM3/TPR/TFG acts indirectly on HRAS/KRAS/NRAS.
  PPARG/PAX8 binds RXRA/RXRB/RXRG.
  TP53 has lost its interaction with CDKN1A, GADD45G/GADD45B/GADD45A, BAK1, DDB2 and POLK.
  CTNNB1 dissociates from CDH1.
  CTNNB1 activates TCF7 group (TCF7, TCF7L1, TCF7L2, LEF1, 118989528 [TCF7L1]).
  TCF7 group induces expression of MYC and CCND1.

Genes
  CTNNB1 (118976240): catenin beta-1 [K02105]
  TCF7 (118990084): transcription factor 7 isoform X1 [K02620]
  HRAS (118982230): GTPase HRas isoform X1 [K02833]
  POLK (118977345): DNA polymerase kappa isoform X1 [K03511; EC 2.7.7.7]
  BRAF (118989073): serine/threonine-protein kinase B-raf isoform X1 [K04365; EC 2.7.11.1]
  MAP2K1 (118992336): dual specificity mitogen-activated protein kinase kinase 1 [K04368; EC 2.7.12.2]
  MAP2K2 (118984505): dual specificity mitogen-activated protein kinase kinase 2 isoform X1 [K04369; EC 2.7.12.2]
  MAPK3 (119000423): mitogen-activated protein kinase 3 [K04371; EC 2.7.11.24]
  MAPK1 (119001903): mitogen-activated protein kinase 1 [K04371; EC 2.7.11.24]
  MYC (118988677): myc proto-oncogene protein isoform X1 [K04377]
  GADD45G (118978970): growth arrest and DNA damage-inducible protein GADD45 gamma [K04402]
  GADD45B (118984458): growth arrest and DNA damage-inducible protein GADD45 beta [K04402]
  GADD45A (118984673): growth arrest and DNA damage-inducible protein GADD45 alpha [K04402]
  TP53 (118974748): cellular tumor antigen p53 [K04451]
  TCF7L1 (118982463): transcription factor 7-like 1 isoform X1 [K04490]
  118989528: LOW QUALITY PROTEIN: transcription factor 7-like 1 [K04490]
  TCF7L2 (118999410): transcription factor 7-like 2 isoform X1 [K04491]
  LEF1 (118977082): lymphoid enhancer-binding factor 1 isoform X1 [K04492]
  CCND1 (118998396): G1/S-specific cyclin-D1 [K04503]
  RET (118981054): proto-oncogene tyrosine-protein kinase receptor Ret isoform X1 [K05126; EC 2.7.10.1]
  CDH1 (118983812): cadherin-1 [K05689]
  CDKN1A (118998962): cyclin-dependent kinase inhibitor 1 [K06625]
  KRAS (118978497): GTPase KRas isoform X1 [K07827]
  NRAS (118981977): GTPase NRas [K07828]
  RXRA (118980369): retinoic acid receptor RXR-alpha isoform X1 [K08524]
  RXRB (118991475): retinoic acid receptor RXR-beta isoform X1 [K08525]
  RXRG (118979266): retinoic acid receptor RXR-gamma isoform X1 [K08526]
  PPARG (118990275): peroxisome proliferator-activated receptor gamma isoform X1 [K08530]
  CCDC6 (118998508): coiled-coil domain-containing protein 6 isoform X1 [K09288]
  NCOA4 (118994134): nuclear receptor coactivator 4 isoform X1 [K09289]
  TPM3 (118990194): tropomyosin alpha-3 chain isoform X1 [K09290]
  TPR (118979049): nucleoprotein TPR isoform X1 [K09291]
  TFG (118995839): protein TFG isoform X1 [K09292]
  PAX8 (118981929): paired box protein Pax-8 isoform X1 [K09293]
  DDB2 (118974481): DNA damage-binding protein 2 isoform X1 [K10140]
  BAK1 (118991499): bcl-2 homologous antagonist/killer [K14021]
